Arginine and proline metabolism - Olleya sp. Bg11-27
KEGG pathway oll00330
Organism: Olleya sp. Bg11-27 (Prokaryotes > Bacteria > Bacteroidota > Olleya)
The steps and any description are KEGG's general ones. This genome's genes are matched to them by orthology.
Class: Metabolism > Amino acid metabolism

Proline metabolism (module M00972, complete in this genome):
1. L-Ornithine <=> L-Glutamate 5-semialdehyde. L-Ornithine + 2-Oxoglutarate <=> L-Glutamate 5-semialdehyde + L-Glutamate (R00667, EC 2.6.1.13). Catalysed by ornithine--oxo-acid transaminase: rocD (CW732_14360).
2. L-Glutamate 5-semialdehyde <=> (S)-1-Pyrroline-5-carboxylate. L-Glutamate 5-semialdehyde <=> (S)-1-Pyrroline-5-carboxylate + H2O (R03314). Non-enzymatic.
3. (S)-1-Pyrroline-5-carboxylate <=> L-Proline. L-Proline + NAD+ <=> (S)-1-Pyrroline-5-carboxylate + NADH + H+ (R01248, EC 1.5.1.2). Catalysed by pyrroline-5-carboxylate reductase: proC (CW732_02765), proC (CW732_06075). Alternatively: L-Proline + NADP+ <=> (S)-1-Pyrroline-5-carboxylate + NADPH + H+ (R01251, EC 1.5.1.2). Catalysed by pyrroline-5-carboxylate reductase: proC.
4. L-Proline => (S)-1-Pyrroline-5-carboxylate. L-Proline + Quinone <=> (S)-1-Pyrroline-5-carboxylate + Hydroquinone (R01253, EC 1.5.5.2). Catalysed by proline dehydrogenase: CW732_13545.

Proline biosynthesis, glutamate => proline (module M00015, complete in this genome):
1. L-Glutamate => L-Glutamyl 5-phosphate. ATP + L-Glutamate <=> ADP + L-Glutamyl 5-phosphate (R00239, EC 2.7.2.11). Catalysed by glutamate 5-kinase: proB (CW732_06070).
2. L-Glutamyl 5-phosphate => L-Glutamate 5-semialdehyde. L-Glutamate 5-semialdehyde + Orthophosphate + NADP+ <=> L-Glutamyl 5-phosphate + NADPH + H+ (R03313, EC 1.2.1.41). Catalysed by glutamate-5-semialdehyde dehydrogenase: CW732_06065.
3. L-Glutamate 5-semialdehyde <=> (S)-1-Pyrroline-5-carboxylate. L-Glutamate 5-semialdehyde <=> (S)-1-Pyrroline-5-carboxylate + H2O (R03314). Non-enzymatic.
4. (S)-1-Pyrroline-5-carboxylate <=> L-Proline. Reaction R01251 (proC), as in step 3 of module M00972.

Polyamine biosynthesis, arginine => agmatine => putrescine => spermidine (module M00133, partly present):
1. L-Arginine => Agmatine. L-Arginine <=> Agmatine + CO2 (R00566, EC 4.1.1.19). Catalysed by arginine decarboxylase: CW732_06370.
2. Agmatine => Putrescine. Reaction R01157. No gene is listed for this step.
3. New starting compound: S-Adenosyl-L-methionine => S-Adenosylmethioninamine. S-Adenosyl-L-methionine + H+ <=> S-Adenosylmethioninamine + CO2 (R00178, EC 4.1.1.50). Catalysed by S-adenosylmethionine decarboxylase: speD (CW732_14180).
4. S-Adenosylmethioninamine + Putrescine => Spermidine. S-Adenosylmethioninamine + Putrescine <=> 5'-Methylthioadenosine + Spermidine (R01920, EC 2.5.1.16). Catalysed by spermidine synthase: CW732_14200.

Further reactions:
  N4-Acetylaminobutanal => 4-Acetamidobutanoate. N4-Acetylaminobutanal + NAD+ + H2O <=> 4-Acetamidobutanoate + NADH + H+ (R05050, EC 1.2.1.3). Catalysed by aldehyde dehydrogenase (NAD+): CW732_11345.
  L-Glutamate 5-semialdehyde => L-Glutamate. L-Glutamate 5-semialdehyde + NADP+ + H2O <=> L-Glutamate + NADPH + H+ (R13148, EC 1.2.1.88). Catalysed by 1-pyrroline-5-carboxylate dehydrogenase: pruA (CW732_00235).
  4-Aminobutyraldehyde => 4-Aminobutanoate. 4-Aminobutyraldehyde + NADP+ + H2O <=> 4-Aminobutanoate + NADPH + H+ (R01986, EC 1.2.1.3). Catalysed by aldehyde dehydrogenase (NAD+): CW732_11345.
  4-Aminobutyraldehyde => 4-Aminobutanoate. 4-Aminobutyraldehyde + NAD+ + H2O <=> 4-Aminobutanoate + NADH + H+ (R02549, EC 1.2.1.3). Catalysed by aldehyde dehydrogenase (NAD+): CW732_11345.
  Putrescine => N-Acetylputrescine. Acetyl-CoA + Putrescine <=> CoA + N-Acetylputrescine (R01154, EC 2.3.1.57). Catalysed by diamine N-acetyltransferase: CW732_10205.
  N1-(3-Aminopropyl)agmatine => Urea + Spermidine. N1-(3-Aminopropyl)agmatine + H2O <=> Spermidine + Urea (R10347, EC 3.5.3.24). Catalysed by N1-aminopropylagmatine ureohydrolase: speB (CW732_06375).
  L-Glutamate 5-semialdehyde => L-Glutamate. L-Glutamate 5-semialdehyde + NAD+ + H2O <=> L-Glutamate + NADH + H+ (R00245, EC 1.2.1.88). Catalysed by 1-pyrroline-5-carboxylate dehydrogenase: pruA.
  (S)-1-Pyrroline-5-carboxylate => L-Glutamate. (S)-1-Pyrroline-5-carboxylate + NAD+ + 2 H2O <=> L-Glutamate + NADH + H+ (R00707, EC 1.2.1.88). Catalysed by 1-pyrroline-5-carboxylate dehydrogenase: pruA.
  L-1-Pyrroline-3-hydroxy-5-carboxylate => Hydroxyproline. Hydroxyproline + NAD+ <=> L-1-Pyrroline-3-hydroxy-5-carboxylate + NADH + H+ (R03291, EC 1.5.1.2). Catalysed by pyrroline-5-carboxylate reductase: proC.
  L-1-Pyrroline-3-hydroxy-5-carboxylate => Hydroxyproline. Hydroxyproline + NADP+ <=> L-1-Pyrroline-3-hydroxy-5-carboxylate + NADPH + H+ (R03293, EC 1.5.1.2). Catalysed by pyrroline-5-carboxylate reductase: proC.
  L-4-Hydroxyglutamate semialdehyde => L-erythro-4-Hydroxyglutamate. L-erythro-4-Hydroxyglutamate + NADH + H+ <=> L-4-Hydroxyglutamate semialdehyde + NAD+ + H2O (R05051, EC 1.2.1.88). Catalysed by 1-pyrroline-5-carboxylate dehydrogenase: pruA.
  L-erythro-4-Hydroxyglutamate => (4R)-4-Hydroxy-2-oxoglutarate. L-erythro-4-Hydroxyglutamate + 2-Oxoglutarate <=> (4R)-4-Hydroxy-2-oxoglutarate + L-Glutamate (R05052, EC 2.6.1.1). Catalysed by aspartate aminotransferase: CW732_06145, CW732_07160.
  L-1-Pyrroline-3-hydroxy-5-carboxylate => L-erythro-4-Hydroxyglutamate. L-1-Pyrroline-3-hydroxy-5-carboxylate + NAD+ + 2 H2O <=> L-erythro-4-Hydroxyglutamate + NADH + H+ (R04444, EC 1.2.1.88). Catalysed by 1-pyrroline-5-carboxylate dehydrogenase: pruA.
  L-1-Pyrroline-3-hydroxy-5-carboxylate => L-erythro-4-Hydroxyglutamate. L-1-Pyrroline-3-hydroxy-5-carboxylate + NADP+ + 2 H2O <=> L-erythro-4-Hydroxyglutamate + NADPH + H+ (R04445, EC 1.2.1.88). Catalysed by 1-pyrroline-5-carboxylate dehydrogenase: pruA.

Modules complete in this genome:
  Proline biosynthesis, glutamate => proline (M00015)
  Proline degradation, proline => glutamate (M00970)
  Proline metabolism (M00972)
